Organism: Spirodela polyrhiza
Source: MapMan bin assignment (PLAZA 5.0)

Component Tic32 (3):
Spipo16G0037600, Spipo16G0037500, Spipo0G0081000

Component Tic55 (2):
Spipo28G0014300 Spipo12G0050700

Component Tic62 (1):
Spipo2G0115100

MapMan bin: Protein translocation > chloroplast > inner envelope TIC translocation system > redox regulon complex
Identifier: 23.1.3.5
Parent bin: Protein translocation > chloroplast > inner envelope TIC translocation system
Child terms with annotated genes: Protein translocation > chloroplast > inner envelope TIC translocation system > redox regulon complex > component Tic32 (3); Protein translocation > chloroplast > inner envelope TIC translocation system > redox regulon complex > component Tic55 (2); Protein translocation > chloroplast > inner envelope TIC translocation system > redox regulon complex > component Tic62 (1)
